Organism: Candida albicans WO-1. Proteins placed by automatic annotation (unreviewed entries).

Sub-pathway: (S)-allantoin from urate
Step 1 of 3: factor independent urate hydroxylase (EC 1.7.3.3). Genes: CAWG_03798 (C4YIY6)
  urate + O2 + H2O = 5-hydroxyisourate + H2O2 [RHEA:21368]

Pathway: urate degradation (purine metabolism) in Candida albicans WO-1.
